UMP biosynthesis via de novo pathway in Dokdonia pacifica

Class: Pyrimidine metabolism. Proteins placed by automatic annotation (unreviewed entries).

Sub-pathway: (S)-dihydroorotate from bicarbonate
Step 1 of 3: carbamoyl-phosphate synthase (glutamine-hydrolyzing) (EC 6.3.5.5); glutaminase (EC 3.5.1.2). Genes: carA (SAMN06265376_107230, A0A239CCU3)
  hydrogencarbonate + L-glutamine + 2 ATP + H2O = carbamoyl phosphate + L-glutamate + 2 ADP + phosphate + 2 H(+) [RHEA:18633]
  L-glutamine + H2O = L-glutamate + NH4(+) [RHEA:15889]
Step 2 of 3: aspartate carbamoyltransferase (EC 2.1.3.2). Genes: pyrB (SAMN06265376_10877, A0A239CP25)
  carbamoyl phosphate + L-aspartate = N-carbamoyl-L-aspartate + phosphate + H(+) [RHEA:20013]

Sub-pathway: orotate from (S)-dihydroorotate (quinone route)
Step 1 of 1: dihydroorotate dehydrogenase (quinone) (EC 1.3.5.2). Genes: pyrD (SAMN06265376_105238, A0A239B091)
  (S)-dihydroorotate + a quinone = orotate + a quinol [RHEA:30187]

Sub-pathway: UMP from orotate
Step 1 of 2: orotate phosphoribosyltransferase (EC 2.4.2.10). Genes: pyrE (SAMN06265376_106104, A0A239BFF7)
  orotidine 5'-phosphate + diphosphate = orotate + 5-phospho-alpha-D-ribose 1-diphosphate [RHEA:10380]
Step 2 of 2: orotidine-5'-phosphate decarboxylase (EC 4.1.1.23). Genes: pyrF (SAMN06265376_102285, A0A238YQT9)
  orotidine 5'-phosphate + H(+) = UMP + CO2 [RHEA:11596]
